L-tyrosine biosynthesis in Mixta gaviniae

Class: Amino-acid biosynthesis. Proteins placed by automatic annotation (unreviewed entries).

Sub-pathway: (4-hydroxyphenyl)pyruvate from prephenate (NAD(+) route)
Step 1 of 1: prephenate dehydrogenase (EC 1.3.1.12); chorismate mutase (EC 5.4.99.5). Genes: tyrA (C2E15_16585, A0A2L0IIY6)
  prephenate + NAD(+) = 3-(4-hydroxyphenyl)pyruvate + CO2 + NADH [RHEA:13869]
  chorismate = prephenate [RHEA:13897]
